# Cell cycle organisation > mitosis and meiosis > meiotic recombination > DNA strand exchange > HOP2-MND1 presynaptic filament stabilization complex > component HOP2

Organism: Micromonas commoda
Source: MapMan bin assignment (PLAZA 5.0)

Genes assigned to this bin (1):
- MCO07G460

Identifier: 13.3.5.4.5.2
Parent bin: Cell cycle organisation > mitosis and meiosis > meiotic recombination > DNA strand exchange > HOP2-MND1 presynaptic filament stabilization complex
